# Cell cycle organisation > mitosis and meiosis > meiotic recombination > meiotic crossover > RTR Holliday junction dissolution complex

Organism: Trochodendron aralioides
Source: MapMan bin assignment (PLAZA 5.0)

Cell cycle organisation > mitosis and meiosis > meiotic recombination > meiotic crossover > RTR Holliday junction dissolution complex > helicase component RecQ4A (1):
TAR624G1231

Cell cycle organisation > mitosis and meiosis > meiotic recombination > meiotic crossover > RTR Holliday junction dissolution complex > topoisomerase component TOP3-alpha (1):
- TAR376G0522

Cell cycle organisation > mitosis and meiosis > meiotic recombination > meiotic crossover > RTR Holliday junction dissolution complex > non-catalytic component RMI1 (2):
- TAR381G1645
- TAR629G2415

Cell cycle organisation > mitosis and meiosis > meiotic recombination > meiotic crossover > RTR Holliday junction dissolution complex > non-catalytic accessory component RMI2 (1):
TAR369G0714

Identifier: 13.3.5.5.3
Parent bin: Cell cycle organisation > mitosis and meiosis > meiotic recombination > meiotic crossover
Child terms with annotated genes: Cell cycle organisation > mitosis and meiosis > meiotic recombination > meiotic crossover > RTR Holliday junction dissolution complex > helicase component RecQ4A (1); Cell cycle organisation > mitosis and meiosis > meiotic recombination > meiotic crossover > RTR Holliday junction dissolution complex > topoisomerase component TOP3-alpha (1); Cell cycle organisation > mitosis and meiosis > meiotic recombination > meiotic crossover > RTR Holliday junction dissolution complex > non-catalytic component RMI1 (2); Cell cycle organisation > mitosis and meiosis > meiotic recombination > meiotic crossover > RTR Holliday junction dissolution complex > non-catalytic accessory component RMI2 (1)
